Pathway: Purine metabolism - Alloalcanivorax xenomutans
KEGG pathway axe00230
Organism: Alloalcanivorax xenomutans (Prokaryotes > Bacteria > other Gammaproteobacteria > Alloalcanivorax)
The steps and any description are KEGG's general ones. This genome's genes are matched to them by orthology.
Class: Metabolism > Nucleotide metabolism

De novo purine biosynthesis, PRPP + glutamine => IMP (module M00048, complete in this genome)
Step 1: 5-Phospho-alpha-D-ribose 1-diphosphate + L-Glutamine => 5-Phosphoribosylamine. 5-Phosphoribosylamine + Diphosphate + L-Glutamate <=> L-Glutamine + 5-Phospho-alpha-D-ribose 1-diphosphate + H2O (R01072, EC 2.4.2.14). Catalysed by amidophosphoribosyltransferase: P40_12750.
Step 2: 5-Phosphoribosylamine => 5'-Phosphoribosylglycinamide. ATP + 5-Phosphoribosylamine + Glycine <=> ADP + Orthophosphate + 5'-Phosphoribosylglycinamide (R04144, EC 6.3.4.13). Catalysed by phosphoribosylamine---glycine ligase: P40_04815.
Step 3: 5'-Phosphoribosylglycinamide => 5'-Phosphoribosyl-N-formylglycinamide. 10-Formyltetrahydrofolate + 5'-Phosphoribosylglycinamide <=> Tetrahydrofolate + 5'-Phosphoribosyl-N-formylglycinamide (R04325, EC 2.1.2.2). Catalysed by phosphoribosylglycinamide formyltransferase 1: P40_13575. Alternatively: Formate + ATP + 5'-Phosphoribosylglycinamide <=> ADP + Orthophosphate + 5'-Phosphoribosyl-N-formylglycinamide (R06974, EC 6.3.1.21). Catalysed by phosphoribosylglycinamide formyltransferase 2: purT (P40_06500).
Step 4: 5'-Phosphoribosyl-N-formylglycinamide => 2-(Formamido)-N1-(5'-phosphoribosyl)acetamidine. ATP + 5'-Phosphoribosyl-N-formylglycinamide + L-Glutamine + H2O <=> ADP + Orthophosphate + 2-(Formamido)-N1-(5'-phosphoribosyl)acetamidine + L-Glutamate (R04463, EC 6.3.5.3). Catalysed by phosphoribosylformylglycinamidine synthase: P40_06515.
Step 5: 2-(Formamido)-N1-(5'-phosphoribosyl)acetamidine => Aminoimidazole ribotide. ATP + 2-(Formamido)-N1-(5'-phosphoribosyl)acetamidine <=> ADP + Orthophosphate + Aminoimidazole ribotide (R04208, EC 6.3.3.1). Catalysed by phosphoribosylformylglycinamidine cyclo-ligase: P40_13570.
Step 6: Aminoimidazole ribotide => 5-Carboxyamino-1-(5-phospho-D-ribosyl)imidazole. ATP + Aminoimidazole ribotide + HCO3- <=> ADP + Orthophosphate + 5-Carboxyamino-1-(5-phospho-D-ribosyl)imidazole (R07404, EC 6.3.4.18). Catalysed by 5-(carboxyamino)imidazole ribonucleotide synthase: P40_00775.
Step 7: 5-Carboxyamino-1-(5-phospho-D-ribosyl)imidazole <=> 1-(5-Phospho-D-ribosyl)-5-amino-4-imidazolecarboxylate (R07405, EC 5.4.99.18). Catalysed by 5-(carboxyamino)imidazole ribonucleotide mutase: P40_00770.
Step 8: 1-(5-Phospho-D-ribosyl)-5-amino-4-imidazolecarboxylate <=> 1-(5'-Phosphoribosyl)-5-amino-4-(N-succinocarboxamide)-imidazole. ATP + 1-(5-Phospho-D-ribosyl)-5-amino-4-imidazolecarboxylate + L-Aspartate <=> ADP + Orthophosphate + 1-(5'-Phosphoribosyl)-5-amino-4-(N-succinocarboxamide)-imidazole (R04591, EC 6.3.2.6). Catalysed by phosphoribosylaminoimidazole-succinocarboxamide synthase: P40_15005.
Step 9: 1-(5'-Phosphoribosyl)-5-amino-4-(N-succinocarboxamide)-imidazole <=> 1-(5'-Phosphoribosyl)-5-amino-4-imidazolecarboxamide. 1-(5'-Phosphoribosyl)-5-amino-4-(N-succinocarboxamide)-imidazole <=> Fumarate + 1-(5'-Phosphoribosyl)-5-amino-4-imidazolecarboxamide (R04559, EC 4.3.2.2). Catalysed by adenylosuccinate lyase: P40_09400.
Step 10: 1-(5'-Phosphoribosyl)-5-amino-4-imidazolecarboxamide => 1-(5'-Phosphoribosyl)-5-formamido-4-imidazolecarboxamide. 10-Formyltetrahydrofolate + 1-(5'-Phosphoribosyl)-5-amino-4-imidazolecarboxamide <=> Tetrahydrofolate + 1-(5'-Phosphoribosyl)-5-formamido-4-imidazolecarboxamide (R04560, EC 2.1.2.3). Catalysed by phosphoribosylaminoimidazolecarboxamide formyltransferase / IMP cyclohydrolase: purH (P40_04820).
Step 11: 1-(5'-Phosphoribosyl)-5-formamido-4-imidazolecarboxamide <=> IMP. IMP + H2O <=> 1-(5'-Phosphoribosyl)-5-formamido-4-imidazolecarboxamide (R01127, EC 3.5.4.10). Catalysed by phosphoribosylaminoimidazolecarboxamide formyltransferase / IMP cyclohydrolase: purH.

Guanine ribonucleotide biosynthesis, IMP => GDP,GTP (module M00050, complete in this genome)
Step 1: IMP => Xanthosine 5'-phosphate. IMP + NAD+ + H2O <=> Xanthosine 5'-phosphate + NADH + H+ (R01130, EC 1.1.1.205). Catalysed by IMP dehydrogenase: P40_05755.
Step 2: Xanthosine 5'-phosphate => GMP. ATP + Xanthosine 5'-phosphate + Ammonia <=> AMP + Diphosphate + GMP (R01230, EC 6.3.5.2). Catalysed by GMP synthase (glutamine-hydrolysing): P40_00085, guaA (P40_05760), P40_06355. Alternatively: ATP + Xanthosine 5'-phosphate + L-Glutamine + H2O <=> AMP + Diphosphate + GMP + L-Glutamate (R01231, EC 6.3.5.2). Catalysed by GMP synthase (glutamine-hydrolysing): P40_00085, guaA, P40_06355.
Step 3: GMP <=> GDP. ATP + GMP <=> ADP + GDP (R00332, EC 2.7.4.8). Catalysed by guanylate kinase: P40_00820.
Step 4: GDP <=> GTP. ATP + GDP <=> ADP + GTP (R00330, EC 2.7.4.6). Catalysed by nucleoside-diphosphate kinase: P40_05690.

Adenine ribonucleotide biosynthesis, IMP => ADP,ATP (module M00049, complete in this genome)
Step 1: IMP => N6-(1,2-Dicarboxyethyl)-AMP. GTP + IMP + L-Aspartate <=> GDP + Orthophosphate + N6-(1,2-Dicarboxyethyl)-AMP (R01135, EC 6.3.4.4). Catalysed by adenylosuccinate synthase: P40_03665.
Step 2: N6-(1,2-Dicarboxyethyl)-AMP => AMP. N6-(1,2-Dicarboxyethyl)-AMP <=> Fumarate + AMP (R01083, EC 4.3.2.2). Catalysed by adenylosuccinate lyase: P40_09400.
Step 3: AMP <=> ADP. ATP + AMP <=> 2 ADP (R00127, EC 2.7.4.3). Catalysed by adenylate kinase: P40_07250.
Step 4: ADP <=> ATP. ATP + NDP <=> ADP + Nucleoside triphosphate (R00331, EC 2.7.4.6). Catalysed by nucleoside-diphosphate kinase: P40_05690.

Deoxyribonucleotide biosynthesis, ADP/GDP/CDP/UDP => dATP/dGTP/dCTP/dUTP (module M00053, complete in this genome)
Step 1: ADP => dADP. dADP + Thioredoxin disulfide + H2O <=> Thioredoxin + ADP (R02017, EC 1.17.4.1). Catalysed by ribonucleoside-diphosphate reductase alpha chain: P40_15340; ribonucleoside-diphosphate reductase beta chain: P40_15345.
Step 2: dADP <=> dATP. ATP + dADP <=> ADP + dATP (R01137, EC 2.7.4.6). Catalysed by nucleoside-diphosphate kinase: P40_05690.
Step 3: New starting compound: GDP => dGDP. dGDP + Thioredoxin disulfide + H2O <=> GDP + Thioredoxin (R02019, EC 1.17.4.1). Catalysed by ribonucleoside-diphosphate reductase alpha chain: P40_15340; ribonucleoside-diphosphate reductase beta chain: P40_15345.
Step 4: dGDP <=> dGTP. ATP + dGDP <=> ADP + dGTP (R01857, EC 2.7.4.6). Catalysed by nucleoside-diphosphate kinase: P40_05690.
Step 5: New starting compound: CDP => dCDP. dCDP + Thioredoxin disulfide + H2O <=> Thioredoxin + CDP (R02024, EC 1.17.4.1). Catalysed by ribonucleoside-diphosphate reductase alpha chain: P40_15340; ribonucleoside-diphosphate reductase beta chain: P40_15345.
Step 6: dCDP => dCTP. ATP + dCDP <=> ADP + dCTP (R02326, EC 2.7.4.6). Catalysed by nucleoside-diphosphate kinase: P40_05690.
Step 7: New starting compound: UDP => dUDP. dUDP + Thioredoxin disulfide + H2O <=> Thioredoxin + UDP (R02018, EC 1.17.4.1). Catalysed by ribonucleoside-diphosphate reductase alpha chain: P40_15340; ribonucleoside-diphosphate reductase beta chain: P40_15345.
Step 8: dUDP => dUTP. ATP + dUDP <=> ADP + dUTP (R02331, EC 2.7.4.6). Catalysed by nucleoside-diphosphate kinase: P40_05690.

Adenine ribonucleotide degradation, AMP => Urate (module M00958, partly present)
Step 1: AMP => IMP. Reaction R00181. No gene is listed for this step.
Step 2: IMP => Inosine. IMP + H2O <=> Inosine + Orthophosphate (R01126, EC 3.1.3.5, 3.1.3.-). Catalysed by 5'-nucleotidase: P40_10765; 5'/3'-nucleotidase: P40_07790; 5'-nucleotidase / UDP-sugar diphosphatase: P40_03935, P40_11415; GMP/IMP 5'-nucleotidase: P40_02530.
Step 3: From the substrate of step 1: AMP => Adenosine. AMP + H2O <=> Adenosine + Orthophosphate (R00183, EC 3.1.3.5). Catalysed by 5'-nucleotidase: P40_10765; 5'/3'-nucleotidase: P40_07790; 5'-nucleotidase / UDP-sugar diphosphatase: P40_03935, P40_11415.
Step 4: Adenosine => Inosine. Adenosine + H2O <=> Inosine + Ammonia (R01560, EC 3.5.4.4). Catalysed by purine-nucleoside/S-methyl-5'-thioadenosine phosphorylase / adenosine deaminase: P40_17825.
Step 5: Inosine <=> Hypoxanthine. Inosine + Orthophosphate <=> Hypoxanthine + alpha-D-Ribose 1-phosphate (R01863, EC 2.4.2.1). Catalysed by purine-nucleoside/S-methyl-5'-thioadenosine phosphorylase / adenosine deaminase: P40_17825; purine/pyrimidine-nucleoside phosphorylase: P40_01195.
Step 6: Hypoxanthine => Xanthine. Reaction R01768 or R01769. No gene is listed for this step.
Step 7: Xanthine => Urate. Reaction R02103 or R02107. No gene is listed for this step.

Guanine ribonucleotide degradation, GMP => Urate (module M00959, partly present)
Step 1: GMP => Guanosine. GMP + H2O <=> Guanosine + Orthophosphate (R01227, EC 3.1.3.5, 3.1.3.-). Catalysed by 5'-nucleotidase: P40_10765; 5'/3'-nucleotidase: P40_07790; 5'-nucleotidase / UDP-sugar diphosphatase: P40_03935, P40_11415; GMP/IMP 5'-nucleotidase: P40_02530.
Step 2: Guanosine <=> Guanine. Guanosine + Orthophosphate <=> Guanine + alpha-D-Ribose 1-phosphate (R02147, EC 2.4.2.1). Catalysed by purine-nucleoside/S-methyl-5'-thioadenosine phosphorylase / adenosine deaminase: P40_17825; purine/pyrimidine-nucleoside phosphorylase: P40_01195.
Step 3: Guanine => Xanthine. Guanine + H2O <=> Xanthine + Ammonia (R01676, EC 3.5.4.3). Catalysed by guanine deaminase: P40_19025.
Step 4: Xanthine => Urate. Reaction R02103 or R02107. No gene is listed for this step.

Further reactions
- 5-Hydroxyisourate => 5-Hydroxy-2-oxo-4-ureido-2,5-dihydro-1H-imidazole-5-carboxylate. 5-Hydroxyisourate + H2O <=> 5-Hydroxy-2-oxo-4-ureido-2,5-dihydro-1H-imidazole-5-carboxylate (R06601, EC 3.5.2.17). Catalysed by 5-hydroxyisourate hydrolase: P40_19040.
- (S)-Allantoin <=> Allantoate. (S)-Allantoin + H2O <=> Allantoate (R02425, EC 3.5.2.5). Catalysed by allantoinase: P40_19035.
- Allantoate <=> Urea. Allantoate + H2O <=> (S)-Ureidoglycolate + Urea (R02422, EC 3.5.3.4). Catalysed by allantoicase: P40_19050.
- D-Ribose 5-phosphate => 5-Phospho-alpha-D-ribose 1-diphosphate. ATP + D-Ribose 5-phosphate <=> AMP + 5-Phospho-alpha-D-ribose 1-diphosphate (R01049, EC 2.7.6.1). Catalysed by ribose-phosphate pyrophosphokinase: P40_17080.
- AMP => Adenine. AMP + H2O <=> Adenine + D-Ribose 5-phosphate (R00182, EC 3.2.2.4). Catalysed by pyrimidine/purine-5'-nucleotide nucleosidase: P40_15690.
- Hypoxanthine => IMP. IMP + Diphosphate <=> Hypoxanthine + 5-Phospho-alpha-D-ribose 1-diphosphate (R01132, EC 2.4.2.8). Catalysed by hypoxanthine phosphoribosyltransferase: P40_08705.
- dAMP <=> dADP. ATP + dAMP <=> ADP + dADP (R01547, EC 2.7.4.3). Catalysed by adenylate kinase: P40_07250.
- dAMP <=> Deoxyadenosine. dAMP + H2O <=> Deoxyadenosine + Orthophosphate (R02088, EC 3.1.3.5). Catalysed by 5'-nucleotidase: P40_10765; 5'/3'-nucleotidase: P40_07790; 5'-nucleotidase / UDP-sugar diphosphatase: P40_03935, P40_11415.
- Adenosine <=> Adenine. Adenosine + Orthophosphate <=> Adenine + alpha-D-Ribose 1-phosphate (R01561, EC 2.4.2.1). Catalysed by purine-nucleoside/S-methyl-5'-thioadenosine phosphorylase / adenosine deaminase: P40_17825; purine/pyrimidine-nucleoside phosphorylase: P40_01195.
- Xanthine => Xanthosine 5'-phosphate. Xanthosine 5'-phosphate + Diphosphate <=> Xanthine + 5-Phospho-alpha-D-ribose 1-diphosphate (R02142, EC 2.4.2.8). Catalysed by hypoxanthine phosphoribosyltransferase: P40_08705.
- Xanthosine 5'-phosphate => Xanthosine. Xanthosine 5'-phosphate + H2O <=> Xanthosine + Orthophosphate (R02719, EC 3.1.3.5). Catalysed by 5'-nucleotidase: P40_10765; 5'/3'-nucleotidase: P40_07790; 5'-nucleotidase / UDP-sugar diphosphatase: P40_03935, P40_11415.
- Xanthosine <=> Xanthine. Xanthosine + Orthophosphate <=> Xanthine + alpha-D-Ribose 1-phosphate (R02297, EC 2.4.2.1). Catalysed by purine/pyrimidine-nucleoside phosphorylase: P40_01195.
- (S)-Ureidoglycolate <=> Urea + Glyoxylate. (S)-Ureidoglycolate <=> Glyoxylate + Urea (R00776, EC 4.3.2.3). Catalysed by ureidoglycolate lyase: P40_19055.
- P1,P4-Bis(5'-adenosyl)tetraphosphate => ADP. P1,P4-Bis(5'-adenosyl)tetraphosphate + H2O <=> 2 ADP (R00125, EC 3.6.1.41). Catalysed by bis(5'-nucleosyl)-tetraphosphatase (symmetrical): P40_04655.
- ATP => AMP. ATP + H2O <=> AMP + Diphosphate (R00087, EC 3.6.1.9). Catalysed by nucleoside triphosphate diphosphatase: mazG (P40_07185).
- ATP => 3',5'-Cyclic AMP. ATP <=> 3',5'-Cyclic AMP + Diphosphate (R00089, EC 4.6.1.1). Catalysed by adenylate cyclase: P40_07335, P40_07475, P40_18050.
- 3',5'-Cyclic AMP => AMP. 3',5'-Cyclic AMP + H2O <=> AMP (R00191, EC 3.1.4.53). Catalysed by 3',5'-cyclic-AMP phosphodiesterase: P40_03105.
- ATP => dATP. ATP + Formate <=> dATP + CO2 + H2O (R11634, EC 1.1.98.6). Catalysed by ribonucleoside-triphosphate reductase (formate): P40_14220.
- Guanine => GMP. GMP + Diphosphate <=> Guanine + 5-Phospho-alpha-D-ribose 1-diphosphate (R01229, EC 2.4.2.8). Catalysed by hypoxanthine phosphoribosyltransferase: P40_08705.
- dGTP => dGMP. dGTP + H2O <=> dGMP + Diphosphate (R01855, EC 3.6.1.-). Catalysed by XTP/dITP diphosphohydrolase: P40_01100.
- dGMP <=> Deoxyguanosine. dGMP + H2O <=> Deoxyguanosine + Orthophosphate (R01968, EC 3.1.3.5). Catalysed by 5'-nucleotidase: P40_10765; 5'/3'-nucleotidase: P40_07790; 5'-nucleotidase / UDP-sugar diphosphatase: P40_03935, P40_11415.
- dGMP <=> dGDP. ATP + dGMP <=> ADP + dGDP (R02090, EC 2.7.4.8). Catalysed by guanylate kinase: P40_00820.
- N6-Succino-2-amino-2'-deoxyadenylate => dZMP. N6-Succino-2-amino-2'-deoxyadenylate <=> dZMP + Fumarate (R12851, EC 4.3.2.2). Catalysed by adenylosuccinate lyase: P40_09400.
- dZMP => dZDP. dZMP + ATP <=> dZDP + ADP (R12852, EC 2.7.4.8). Catalysed by guanylate kinase: P40_00820.
- dZDP => dZTP. dZDP + ATP <=> dZTP + ADP (R12853, EC 2.7.4.6). Catalysed by nucleoside-diphosphate kinase: P40_05690.
- dGTP => Deoxyguanosine. dGTP + H2O <=> Deoxyguanosine + Triphosphate (R01856, EC 3.1.5.1). Catalysed by dGTPase: P40_20810.
- GTP => GMP. GTP + H2O <=> GMP + Diphosphate (R00426, EC 3.6.1.9). Catalysed by nucleoside triphosphate diphosphatase: mazG.
- GTP => Guanosine 3'-diphosphate 5'-triphosphate. ATP + GTP <=> AMP + Guanosine 3'-diphosphate 5'-triphosphate (R00429, EC 2.7.6.5). Catalysed by GTP pyrophosphokinase: relA (P40_07180); GTP diphosphokinase / guanosine-3',5'-bis(diphosphate) 3'-diphosphatase: P40_00810.
- Guanosine 3'-diphosphate 5'-triphosphate <=> Guanosine 3',5'-bis(diphosphate). Guanosine 3'-diphosphate 5'-triphosphate + H2O <=> Guanosine 3',5'-bis(diphosphate) + Orthophosphate (R03409, EC 3.6.1.11, 3.6.1.40). Catalysed by exopolyphosphatase / guanosine-5'-triphosphate,3'-diphosphate pyrophosphatase: P40_19625.
- Guanosine 3',5'-bis(diphosphate) <=> GDP. Guanosine 3',5'-bis(diphosphate) + H2O <=> GDP + Diphosphate (R00336, EC 3.1.7.2). Catalysed by GTP diphosphokinase / guanosine-3',5'-bis(diphosphate) 3'-diphosphatase: P40_00810.
- GTP => 3',5'-Cyclic GMP. GTP <=> 3',5'-Cyclic GMP + Diphosphate (R00434, EC 4.6.1.1). Catalysed by adenylate cyclase: P40_07335, P40_07475, P40_18050.
- GTP => dGTP. GTP + Formate <=> dGTP + CO2 + H2O (R11633, EC 1.1.98.6). Catalysed by ribonucleoside-triphosphate reductase (formate): P40_14220.
- IDP <=> ITP. ATP + IDP <=> ADP + ITP (R00722, EC 2.7.4.6). Catalysed by nucleoside-diphosphate kinase: P40_05690.
- ITP => IMP. ITP + H2O <=> IMP + Diphosphate (R00720, EC 3.6.1.66). Catalysed by XTP/dITP diphosphohydrolase: P40_01100; nucleoside triphosphate diphosphatase: mazG.
- ADP-ribose => D-Ribose 5-phosphate. ADP-ribose + H2O <=> AMP + D-Ribose 5-phosphate (R01054, EC 3.6.1.13, 3.6.1.-). Catalysed by ADP-ribose diphosphatase: nudF (P40_03095); ADP compounds hydrolase: P40_02545.
- alpha-D-Ribose 1-phosphate <=> D-Ribose 5-phosphate (R01057, EC 5.4.2.2). Catalysed by phosphomannomutase / phosphoglucomutase: P40_08160, P40_08320.
- XTP => Xanthosine 5'-phosphate. XTP + H2O <=> Xanthosine 5'-phosphate + Diphosphate (R02720, EC 3.6.1.66). Catalysed by XTP/dITP diphosphohydrolase: P40_01100.
- dIDP <=> dITP. ATP + dIDP <=> ADP + dITP (R03530, EC 2.7.4.6). Catalysed by nucleoside-diphosphate kinase: P40_05690.
- dITP => 2'-Deoxyinosine 5'-phosphate. dITP + H2O <=> 2'-Deoxyinosine 5'-phosphate + Diphosphate (R03531, EC 3.6.1.66). Catalysed by XTP/dITP diphosphohydrolase: P40_01100.
- 2',3'-Cyclic AMP => 3'-AMP. 2',3'-Cyclic AMP + H2O <=> 3'-AMP (R03537, EC 3.1.4.16). Catalysed by 2',3'-cyclic-nucleotide 2'-phosphodiesterase / 3'-nucleotidase: cpdB (P40_21450).
- 3'-AMP => Adenosine. 3'-AMP + H2O <=> Adenosine + Orthophosphate (R01562, EC 3.1.3.6). Catalysed by 2',3'-cyclic-nucleotide 2'-phosphodiesterase / 3'-nucleotidase: cpdB; 5'/3'-nucleotidase: P40_07790.
- 2',3'-Cyclic GMP => Guanosine 3'-phosphate. 2',3'-Cyclic GMP + H2O <=> Guanosine 3'-phosphate (R05135, EC 3.1.4.16). Catalysed by 2',3'-cyclic-nucleotide 2'-phosphodiesterase / 3'-nucleotidase: cpdB.
- Guanosine 3'-phosphate => Guanosine. Guanosine 3'-phosphate + H2O <=> Guanosine + Orthophosphate (R02148, EC 3.1.3.6). Catalysed by 2',3'-cyclic-nucleotide 2'-phosphodiesterase / 3'-nucleotidase: cpdB; 5'/3'-nucleotidase: P40_07790.
- Sulfate => Adenylyl sulfate. ATP + Sulfate <=> Diphosphate + Adenylyl sulfate (R00529, EC 2.7.7.4). Catalysed by sulfate adenylyltransferase: sat (P40_16720).
- Adenylyl sulfate => 3'-Phosphoadenylyl sulfate. ATP + Adenylyl sulfate <=> ADP + 3'-Phosphoadenylyl sulfate (R00509, EC 2.7.1.25). Catalysed by adenylylsulfate kinase: P40_08060.

Modules complete in this genome
- De novo purine biosynthesis, PRPP + glutamine => IMP (M00048)
- Adenine ribonucleotide biosynthesis, IMP => ADP,ATP (M00049)
- Guanine ribonucleotide biosynthesis, IMP => GDP,GTP (M00050)
- Deoxyribonucleotide biosynthesis, ADP/GDP/CDP/UDP => dATP/dGTP/dCTP/dUTP (M00053)
- PRPP biosynthesis, ribose-5P => PRPP (M00005)
